Organism: Sterolibacterium denitrificans. Proteins placed by automatic annotation (unreviewed entries).

Sub-pathway: 5-phospho-alpha-D-ribose 1-diphosphate from D-ribose 5-phosphate (route I)
Step 1 of 1: ribose-phosphate diphosphokinase (EC 2.7.6.1). Genes: prs (ACY05_03620, A0A656Z751)
  D-ribose 5-phosphate + ATP = 5-phospho-alpha-D-ribose 1-diphosphate + AMP + H(+) [RHEA:15609]

Not placed at a step:
Other members. Genes: prs (SDENCHOL_10786, A0A7Z7HQ44)

Pathway: 5-phospho-alpha-D-ribose 1-diphosphate biosynthesis (metabolic intermediate biosynthesis) in Sterolibacterium denitrificans.
